# Brucella sp. 2280

Carbohydrate-active enzymes of this genome, by CAZy family (locus or protein name [GenBank protein]).
Taxonomy ID: 2592625
Lineage: cellular organisms; Bacteria; Pseudomonadati; Pseudomonadota; Alphaproteobacteria; Hyphomicrobiales; Brucellaceae; Brucella/Ochrobactrum group; Brucella; unclassified Brucella
Glycoside Hydrolases (GH) in 26 proteins; GlycosylTransferases (GT) in 31 proteins; Carbohydrate Esterases (CE) in 3 proteins; Carbohydrate-Binding Modules (CBM) in 2 proteins

GH3 (1): GHC20_02330 (NagZ) [QGA55982.1]
GH9 (1): GHC20_12505 (fragment) [QGA57908.1]
GH19 (3): GHC20_04205 [QGA56334.1]; GHC20_03340 [QGA56176.1]; GHC20_05135 [QGA56506.1]
GH23 (3): GHC20_03975 [QGA56291.1]; GHC20_11115 [QGA57733.1]; GHC20_08400 [QGA57091.1]
GH24 (2): GHC20_01555 [QGA55841.1]; GHC20_14470 [QGA58254.1]
GH25 (2): GHC20_03995 [QGA56295.1]; GHC20_14855 [QGA58322.1]
GH102 (1): GHC20_07470 [QGA56920.1]
GH103 (4): GHC20_06285 [QGA56708.1]; GHC20_04000 [QGA56296.1]; GHC20_17310 [QGA58768.1]; GHC20_08215 [QGA57057.1]
GH108 (1): GHC20_00585 [QGA55656.1]
GH140 (1): GHC20_15575 [QGA58453.1]
GHnc (5): GHC20_02515 [QGA56019.1]; GHC20_17315 [QGA58769.1]; GHC20_13710 [QGA58121.1]; GHC20_11655 [QGA57774.1]; GHC20_12250 [QGA57867.1]
GT2 (7): GHC20_02075 [QGA55935.1]; GHC20_09590 [QGA57309.1]; GHC20_15610 [QGA58460.1]; GHC20_16890 [QGA58695.1]; GHC20_15595 [QGA58457.1]; GHC20_12510 (fragment) [QGA57909.1]; GHC20_17155 [QGA58740.1]
GT4 (7): GHC20_00260 (fragment) [QGA55595.1]; GHC20_04520 [QGA56391.1]; GHC20_10620 [QGA57725.1]; GHC20_15635 [QGA58465.1]; GHC20_15645 [QGA58467.1]; GHC20_15640 [QGA58466.1]; GHC20_15585 [QGA58455.1]
GT19 (1): GHC20_00765 (LpxB) [QGA55692.1]
GT25 (2): GHC20_04340 [QGA56358.1]; GHC20_09710 [QGA57331.1]
GT25+GT121 (1): GHC20_10995 [QGA57732.1]
GT26 (1): GHC20_17165 [QGA58742.1]
GT28 (1): GHC20_03915 (MurG) [QGA56281.1]
GT30 (1): GHC20_16460 [QGA58625.1]
GT32 (1): GHC20_00930 [QGA55725.1]
GT51 (4): GHC20_06060 (MtgA) [QGA56667.1]; GHC20_02155 [QGA55950.1]; GHC20_10840 [QGA57536.1]; GHC20_08625 [QGA57131.1]
GT84+GH189+GH94 (1): GHC20_08600 [QGA57126.1]
GT119 (1): GHC20_03920 (FtsW) [QGA56282.1]
GTnc (2): GHC20_10600 [QGA57495.1]; GHC20_10010 [QGA57388.1]
CE4 (1): GHC20_09820 (PuuE) [QGA57352.1]
CE9 (1): GHC20_13330 (NagA) [QGA58056.1]
CE11 (1): GHC20_03880 [QGA56274.1]
CBM50 (2): GHC20_02285 [QGA55974.1]; GHC20_10235 [QGA57430.1]